# Bacterial secretion system - Peptostreptococcaceae bacterium oral taxon 929
KEGG pathway pbq03070
Organism: Peptostreptococcaceae bacterium oral taxon 929 (Prokaryotes > Bacteria > Clostridia > unclassified Peptostreptococcaceae)
The steps and any description are KEGG's general ones. This genome's genes are matched to them by orthology.
Only part of this genome's gene assignments is listed here.
Class: Environmental Information Processing > Membrane transport

Gram-negative bacteria secrete a wide range of proteins whose functions include biogenesis of organelles, such as pilli and flagella, nutrient acquisition, virulence, and efflux of drugs and other toxins. Six distinct secretion systems have been shown to mediate protein export through the inner and outer membranes of Gram-negative bacteria. These pathways are highly conserved throughout the Gram-negative bacterial species. In Gram-positive bacteria, secreted proteins are commonly translocated across the single membrane by the Sec pathway or the two-arginine (Tat) pathway.

Genes:
  C3V37_05470: preprotein translocase subunit SecA [K03070; EC 7.4.2.8]
  secD (C3V37_07815): preprotein translocase subunit SecD [K03072]
  secE (C3V37_06855): preprotein translocase subunit SecE [K03073]
  secF (C3V37_07820): preprotein translocase subunit SecF [K03074]
  secG (C3V37_07650): preprotein translocase subunit SecG [K03075]
  C3V37_01865: signal recognition particle protein [K03106; EC 3.6.5.4]
  C3V37_07325: conjugal transfer protein TraG [K03205; EC 7.4.2.8]
  yajC (C3V37_01495): preprotein translocase subunit YajC [K03210]
  C3V37_05195: protein translocase component YidC [K03217]
